Streptomycin biosynthesis in Candidatus Lachnocurva vaginae
Subsystem of 699240.12 (emmamglass/PATHGENN), a genome-scale metabolic model of Candidatus Lachnocurva vaginae. It holds 5 reactions and 5 genes.
The model file names no subsystems; reactions are grouped by the subsystem or pathway that their identifiers have in BiGG, VMH, KEGG or MetaCyc, so a group may be only a fragment of its pathway.
Identifiers like rim:ROI_04440 are KEGG genes, often of other species, which seem to stand in for this genome's matching genes.

reaction | equation | compartment | EC | gene rule | PMID
rxn33715_c: Dttp:Alpha-D-Glucose-1-Phosphate Thymidylyltransferase | Glucose-1-phosphate + TTP <=> PPi + dTDPglucose | cytosol | 2.7.7.24 | rim:ROI_04440 | -
rxn33182_c: Dtdp-Glucose 4,6-Dehydratase | dTDPglucose => dTDP-4-oxo-6-deoxy-D-glucose + H2O | cytosol | 4.2.1.46 | pxv:FXF36_03065 | -
rxn02000_c: dTDP-4-dehydro-6-deoxy-D-glucose 3,5-epimerase | dTDP-4-oxo-6-deoxy-D-glucose <=> dTDP-4-oxo-L-rhamnose | cytosol | 5.1.3.13 | bfi:CIY_25660 | -
rxn32259_c: Dtdp-4-Dehydrorhamnose Reductase | dTDP-4-oxo-L-rhamnose + NADPH + H+ <=> dTDP-rhamnose + NADP | cytosol | 1.1.1.133 | pxv:FXF36_03455 | -
rxn34232_c: Hexokinase | ATP + D-Glucose <=> ADP + H+ + D-glucose-6-phosphate | cytosol | 2.7.1.1, 2.7.1.2 | jas:FJQ89_01375 | -